Pathway: Porphyrin metabolism - Bacillus paralicheniformis
KEGG pathway blh00860
Organism: Bacillus paralicheniformis (Prokaryotes > Bacteria > Bacilli > Bacillus)
Projected from a reference pathway through KEGG orthologs, so not all of it need apply to this organism.
Class: Metabolism > Metabolism of cofactors and vitamins

Heme biosynthesis, bacteria, glutamyl-tRNA => coproporphyrin III => heme (module M00926, complete in this genome)
1. L-Glutamyl-tRNA(Glu) => (S)-4-Amino-5-oxopentanoate. L-Glutamyl-tRNA(Glu) + NADPH + H+ <=> (S)-4-Amino-5-oxopentanoate + tRNA(Glu) + NADP+ (R04109, EC 1.2.1.70). Catalysed by glutamyl-tRNA reductase: hemA (BaLi_c30440).
2. (S)-4-Amino-5-oxopentanoate => 5-Aminolevulinate. 5-Aminolevulinate <=> (S)-4-Amino-5-oxopentanoate (R02272, EC 5.4.3.8). Catalysed by glutamate-1-semialdehyde 2,1-aminomutase: gsaB (BaLi_c10030), hemL (BaLi_c30390).
3. 5-Aminolevulinate => Porphobilinogen. 2 5-Aminolevulinate <=> Porphobilinogen + 2 H2O (R00036, EC 4.2.1.24). Catalysed by porphobilinogen synthase: hemB (BaLi_c30400).
4. Porphobilinogen => Hydroxymethylbilane. 4 Porphobilinogen + H2O <=> Hydroxymethylbilane + 4 Ammonia (R00084, EC 2.5.1.61). Catalysed by hydroxymethylbilane synthase: hemC (BaLi_c30420).
5. Hydroxymethylbilane => Uroporphyrinogen III. Hydroxymethylbilane <=> Uroporphyrinogen III + H2O (R03165, EC 4.2.1.75). Catalysed by uroporphyrinogen-III synthase: yjjA (BaLi_c29410), hemD (BaLi_c30410); uroporphyrinogen III methyltransferase / synthase: nasF (BaLi_c05070).
6. Uroporphyrinogen III => Coproporphyrinogen III. Uroporphyrinogen III <=> Coproporphyrinogen III + 4 CO2 (R03197, EC 4.1.1.37). Catalysed by uroporphyrinogen decarboxylase: hemE (BaLi_c12130).
7. Coproporphyrinogen III => Coproporphyrin III. Coproporphyrinogen III + 3 Oxygen <=> Coproporphyrin III + 3 Hydrogen peroxide (R04178, EC 1.3.3.15). Catalysed by protoporphyrinogen/coproporphyrinogen III oxidase: hemY (BaLi_c12150).
8. Coproporphyrin III => Fe-coproporphyrin III. Fe-coproporphyrin III + 2 H+ <=> Coproporphyrin III + Fe2+ (R11329, EC 4.99.1.9). Catalysed by protoporphyrin/coproporphyrin ferrochelatase: hemH1 (BaLi_c12140), hemH2 (BaLi_c41250).
9. Fe-coproporphyrin III => Heme. Fe-coproporphyrin III + 2 Hydrogen peroxide <=> Heme + 2 CO2 + 4 H2O (R11522, EC 1.3.98.5). Catalysed by hydrogen peroxide-dependent heme synthase: ywfI (BaLi_c40120).

Siroheme biosynthesis, glutamyl-tRNA => siroheme (module M00846, complete in this genome)
1. L-Glutamyl-tRNA(Glu) => (S)-4-Amino-5-oxopentanoate. Reaction R04109 (hemA), as in step 1 of module M00926.
2. (S)-4-Amino-5-oxopentanoate => 5-Aminolevulinate. Reaction R02272 (gsaB, hemL), as in step 2 of module M00926.
3. 5-Aminolevulinate => Porphobilinogen. Reaction R00036 (hemB), as in step 3 of module M00926.
4. Porphobilinogen => Hydroxymethylbilane. Reaction R00084 (hemC), as in step 4 of module M00926.
5. Hydroxymethylbilane => Uroporphyrinogen III. Reaction R03165 (yjjA, hemD, nasF), as in step 5 of module M00926.
6. Uroporphyrinogen III => Precorrin 2. 2 S-Adenosyl-L-methionine + Uroporphyrinogen III <=> 2 S-Adenosyl-L-homocysteine + Precorrin 2 (R03194, EC 2.1.1.107). Catalysed by uroporphyrin-III C-methyltransferase: sumT (BaLi_c18150); uroporphyrinogen III methyltransferase / synthase: nasF.
7. Precorrin 2 => Sirohydrochlorin. Precorrin 2 + NAD+ <=> Sirohydrochlorin + NADH + H+ (R03947, EC 1.3.1.76). Catalysed by precorrin-2 dehydrogenase: sirC (BaLi_c18170).
8. Sirohydrochlorin => Siroheme. Siroheme + 2 H+ <=> Fe2+ + Sirohydrochlorin (R02864, EC 4.99.1.4). Catalysed by sirohydrochlorin ferrochelatase: sirB (BaLi_c18160).

Heme biosynthesis, plants and bacteria, glutamate => heme (module M00121, partly present)
1. L-Glutamate => L-Glutamyl-tRNA(Glu). Reaction R05578. No gene is listed for this step.
2. L-Glutamyl-tRNA(Glu) => (S)-4-Amino-5-oxopentanoate. Reaction R04109 (hemA), as in step 1 of module M00926.
3. (S)-4-Amino-5-oxopentanoate => 5-Aminolevulinate. Reaction R02272 (gsaB, hemL), as in step 2 of module M00926.
4. 5-Aminolevulinate => Porphobilinogen. Reaction R00036 (hemB), as in step 3 of module M00926.
5. Porphobilinogen => Hydroxymethylbilane. Reaction R00084 (hemC), as in step 4 of module M00926.
6. Hydroxymethylbilane => Uroporphyrinogen III. Reaction R03165 (yjjA, hemD, nasF), as in step 5 of module M00926.
7. Uroporphyrinogen III => Coproporphyrinogen III. Reaction R03197 (hemE), as in step 6 of module M00926.
8. Coproporphyrinogen III => Protoporphyrinogen IX. Coproporphyrinogen III + 2 S-Adenosyl-L-methionine <=> Protoporphyrinogen IX + 2 CO2 + 2 L-Methionine + 2 5'-Deoxyadenosine (R06895, EC 1.3.98.3). Catalysed by oxygen-independent coproporphyrinogen III oxidase: hemZ (BaLi_c11800), hemN (BaLi_c28240).
9. Protoporphyrinogen IX => Protoporphyrin. Protoporphyrinogen IX + 3 Oxygen <=> Protoporphyrin + 3 Hydrogen peroxide (R03222, EC 1.3.3.4). Catalysed by protoporphyrinogen/coproporphyrinogen III oxidase: hemY.
10. Protoporphyrin => Heme. Protoporphyrin + Fe2+ <=> Heme + 2 H+ (R00310, EC 4.98.1.1). Catalysed by protoporphyrin/coproporphyrin ferrochelatase: hemH1, hemH2.

Further reactions
  Cob(II)yrinate a,c diamide => Adenosyl cobyrinate a,c diamide. 2 ATP + 2 Cob(II)yrinate a,c diamide + [Reduced NADPH---hemoprotein reductase] <=> 2 Triphosphate + 2 Adenosyl cobyrinate a,c diamide + [Oxidized NADPH---hemoprotein reductase] (R12184, EC 2.5.1.17). Catalysed by cob(I)alamin adenosyltransferase: yvqK (BaLi_c35620).
  Fe-coproporphyrin III => Heme. Fe-coproporphyrin III + 2 S-Adenosyl-L-methionine <=> Heme + 2 CO2 + 2 5'-Deoxyadenosine + 2 L-Methionine (R12002, EC 1.3.98.6). Catalysed by AdoMet-dependent heme synthase: BaLi_c21430.
  Cob(I)yrinate a,c diamide => Adenosyl cobyrinate a,c diamide. Cob(I)yrinate a,c diamide + ATP <=> Adenosyl cobyrinate a,c diamide + Triphosphate (R05220, EC 2.5.1.17). Catalysed by cob(I)alamin adenosyltransferase: yvqK.
  Uroporphyrinogen I => Coproporphyrinogen I. Uroporphyrinogen I <=> Coproporphyrinogen I + 4 CO2 (R04972, EC 4.1.1.37). Catalysed by uroporphyrinogen decarboxylase: hemE.
  Heme => Heme O. Heme + H2O + trans,trans-Farnesyl diphosphate <=> Heme O + Diphosphate (R07411, EC 2.5.1.141). Catalysed by heme o synthase: BaLi_c08540, ctaB (BaLi_c17400).
  Heme O => Heme A. Heme O + H2O + 2 Acceptor <=> Heme A + 2 Reduced acceptor (R07412, EC 1.17.99.9). Catalysed by heme a synthase: ctaA (BaLi_c17390).
  Cob(I)alamin => Cobamide coenzyme. ATP + Cob(I)alamin <=> Triphosphate + Cobamide coenzyme (R01492, EC 2.5.1.17). Catalysed by cob(I)alamin adenosyltransferase: yvqK.
  Cobinamide => Adenosyl cobinamide. ATP + Cobinamide <=> Triphosphate + Adenosyl cobinamide (R07268, EC 2.5.1.17). Catalysed by cob(I)alamin adenosyltransferase: yvqK.

Modules complete in this genome
  Siroheme biosynthesis, glutamyl-tRNA => siroheme (M00846)
  Heme biosynthesis, bacteria, glutamyl-tRNA => coproporphyrin III => heme (M00926)
